Organism: Strix occidentalis caurina. Proteins placed by automatic annotation (unreviewed entries).

Sub-pathway: (S)-3-hydroxy-3-methylglutaryl-CoA from 3-isovaleryl-CoA
Step 1 of 3: isovaleryl-CoA dehydrogenase (EC 1.3.8.4); short-chain acyl-CoA dehydrogenase (EC 1.3.8.1). Genes: ENSSOCG00000015473.1 (A0A8D0FQV9)
  3-methylbutanoyl-CoA + oxidized [electron-transfer flavoprotein] + H(+) = 3-methylbut-2-enoyl-CoA + reduced [electron-transfer flavoprotein] [RHEA:12276]
  pentanoyl-CoA + oxidized [electron-transfer flavoprotein] + H(+) = (2E)-pentenoyl-CoA + reduced [electron-transfer flavoprotein] [RHEA:43456]
  hexanoyl-CoA + oxidized [electron-transfer flavoprotein] + H(+) = (2E)-hexenoyl-CoA + reduced [electron-transfer flavoprotein] [RHEA:43464]
  butanoyl-CoA + oxidized [electron-transfer flavoprotein] + H(+) = (2E)-butenoyl-CoA + reduced [electron-transfer flavoprotein] [RHEA:24004]
Step 2 of 3: methylcrotonoyl-CoA carboxylase (EC 6.4.1.4). Genes: ENSSOCG00000007498.1 (A0A8D0F3P4), ENSSOCG00000016059.1 (A0A8D0FXF7)
  3-methylbut-2-enoyl-CoA + hydrogencarbonate + ATP = 3-methyl-(2E)-glutaconyl-CoA + ADP + phosphate + H(+) [RHEA:13589]

Pathway: L-leucine degradation (amino-acid degradation) in Strix occidentalis caurina.
